Organism: Fluviibacter phosphoraccumulans. Proteins placed by automatic annotation (unreviewed entries).

Sub-pathway: AMP from ADP
Step 1 of 1: adenylate kinase (EC 2.7.4.3). Genes: adk (ICHIAU1_20550, A0A7R6TNN9)
  AMP + ATP = 2 ADP [RHEA:12973]

Pathway: AMP biosynthesis via salvage pathway (purine metabolism) in Fluviibacter phosphoraccumulans.
